phaeogem Chordaria linearis: UTP and CTP de novo biosynthesis
Organism: Chordaria linearis
3 reactions and 28 genes.

- ATP + UMP -> ADP + UDP in the cytosol. ATP:nucleoside-phosphate phosphotransferase, encoded by (C_linearis_contig89_16430_1) or (C_linearis_contig37_9355_1) or (C_linearis_contig8_15579_1) or (C_linearis_contig7_14565_1) or (C_linearis_contig7_14344_1) or (C_linearis_contig31_8381_1) or (C_linearis_contig37_9353_1) or (C_linearis_contig11_1340_1) or (C_linearis_contig7_14344_1 and C_linearis_contig37_9355_1).
- ATP + UDP -> ADP + UTP in the cytosol. nucleoside diphosphate kinase, encoded by (C_linearis_contig8_15579_1) or (C_linearis_contig37_9353_1) or (C_linearis_contig11_1340_1) or (C_linearis_contig9_16592_1) or (C_linearis_contig10_466_1) or (C_linearis_contig4_9945_1) or (C_linearis_contig69_14227_1) or (C_linearis_contig48_11241_1) or (C_linearis_contig16_3693_1) or (C_linearis_contig7_14565_1) or (C_linearis_contig10_623_1) or (C_linearis_contig86_16233_1) or (C_linearis_contig37_9355_1) or (C_linearis_contig4_9928_1) or (C_linearis_contig57_12672_1) or (C_linearis_contig69_14296_1) or (C_linearis_contig7_14344_1) or (C_linearis_contig24_6139_1) or (C_linearis_contig11_1338_1) or (C_linearis_contig6_13161_1) or (C_linearis_contig35_8992_1) or (C_linearis_contig86_16233_1 and C_linearis_contig57_12672_1) or (C_linearis_contig4_9945_1 and C_linearis_contig48_11241_1) or (C_linearis_contig11_1338_1 and C_linearis_contig11_1340_1).
- ATP + UTP + L-glutamine + H2O -> 2 H+ + ADP + phosphate + CTP + L-glutamate in the cytosol. UTP:ammonia ligase(ADP-forming), encoded by (C_linearis_contig73_14971_1) or (C_linearis_contig151_3429_1) or (C_linearis_contig72_14910_1) or (C_linearis_contig13_2231_1) or (C_linearis_contig151_3429_1 and C_linearis_contig14_2962_1).